UDP-alpha-D-glucuronate biosynthesis in Desulfoluna butyratoxydans

Class: Nucleotide-sugar biosynthesis. Proteins placed by automatic annotation (unreviewed entries).

Sub-pathway: UDP-alpha-D-glucuronate from UDP-alpha-D-glucose
Step 1 of 1: UDP-glucose 6-dehydrogenase (EC 1.1.1.22). Genes: MSL71_43110 (A0A4U8YRW3), MSL71_38060 (A0A4U8YXG1)
  UDP-alpha-D-glucose + 2 NAD(+) + H2O = UDP-alpha-D-glucuronate + 2 NADH + 3 H(+) [RHEA:23596]
